Novobiocin biosynthesis - Staphylococcus epidermidis RP62A (MRSE)
KEGG pathway ser00401
Organism: Staphylococcus epidermidis RP62A (MRSE) (Prokaryotes > Bacteria > Bacilli > Staphylococcus)
The steps and any description are KEGG's general ones. This genome's genes are matched to them by orthology.
Class: Metabolism > Biosynthesis of other secondary metabolites

Reactions:
- L-Tyrosine <=> 3-(4-Hydroxyphenyl)pyruvate. L-Tyrosine + 2-Oxoglutarate <=> 3-(4-Hydroxyphenyl)pyruvate + L-Glutamate (R00734, EC 2.6.1.9). Catalysed by histidinol-phosphate aminotransferase: hisC (SERP0387).
- Prephenate => 3-(4-Hydroxyphenyl)pyruvate. Prephenate + NAD+ <=> 3-(4-Hydroxyphenyl)pyruvate + CO2 + NADH + H+ (R01728, EC 1.3.1.12). Catalysed by prephenate dehydrogenase: tyrA (SERP0936).
